MapMan bin: Cell cycle organisation > cytokinesis > cell-plate formation > SNARE cell-plate vesicle fusion complex > Qb-SNARE component NPSN11
Species: Malus domestica
Database: MapMan bin assignment (PLAZA 5.0)
Identifier: 13.4.2.3.2
Parent bin: Cell cycle organisation > cytokinesis > cell-plate formation > SNARE cell-plate vesicle fusion complex

Genes assigned to this bin (2):
- MD04G1053700
- MD11G1036500
